Glutamate metabolism in Prevotella paludivivens DSM 17968 JCM 13650
Subsystem of EMBL GEMs Prevotella paludivivens DSM 17968 JCM 13650, a genome-scale metabolic model of Prevotella paludivivens DSM 17968 JCM 13650. It holds 6 reactions and 6 genes.
The model file names no subsystems; reactions are grouped by the subsystem or pathway that their identifiers have in BiGG, VMH, KEGG or MetaCyc, so a group may be only a fragment of its pathway.

1. Glutaminase (GLUNpp), EC 6.3.5.5
   L-Glutamine + H2O → L-Glutamate + Ammonium  (periplasm)
   Genes: WP_018464764.1 or WP_025884137.1

2. Glutamine synthetase (GLNS), EC 6.3.1.2
   ATP + L-Glutamate + Ammonium → ADP + L-Glutamine + H+ + Phosphate  (cytosol)
   Genes: WP_018464244.1

3. Glutaminase (GLUN), EC 6.3.5.5
   L-Glutamine + H2O → L-Glutamate + Ammonium  (cytosol)
   Genes: WP_025884137.1

4. Glutamate dehydrogenase  NAD (GLUDxi), EC 1.4.1.4
   L-Glutamate + H2O + NAD+ → 2-Oxoglutarate + H+ + NADH + Ammonium  (cytosol)
   Genes: WP_018463885.1

5. Glutamate dehydrogenase (NADP) (GLUDy), EC 1.4.1.4
   L-Glutamate + H2O + NADP+ ⇌ 2-Oxoglutarate + H+ + NADPH + Ammonium  (cytosol)
   Genes: WP_018463885.1

6. Glutamate synthase (NADPH) (GLUSy), EC 1.4.1.13
   2-Oxoglutarate + L-Glutamine + H+ + NADPH → 2 L-Glutamate + NADP+  (cytosol)
   Genes: WP_018464393.1 and WP_018464394.1